# Photosynthesis > photophosphorylation > chlororespiration > NADH dehydrogenase-like (NDH) complex > membrane subcomplex M > component NdhC

Organism: Solanum lycopersicum
Source: MapMan bin assignment (MapMan store resource 539)

Genes assigned to this bin (1):
- ndhC (NADH-plastoquinone oxidoreductase subunit 3)

Identifier: 1.1.8.1.1.3
Parent bin: Photosynthesis > photophosphorylation > chlororespiration > NADH dehydrogenase-like (NDH) complex > membrane subcomplex M
